A KEGG organism pathway
Organism: Wolbachia endosymbiont of Aedes albopictus (Prokaryotes > Bacteria > Alphaproteobacteria > Wolbachia)
Genes are placed on KEGG's reference pathway by orthology. The organism may not use every step.

Reactions
  [Dihydrolipoyllysine-residue succinyltransferase] S-glutaryldihydrolipoyllysine => Glutaryl-CoA. Glutaryl-CoA + Enzyme N6-(dihydrolipoyl)lysine <=> CoA + [Dihydrolipoyllysine-residue succinyltransferase] S-glutaryldihydrolipoyllysine (R02571, EC 2.3.1.61). Catalysed by 2-oxoglutarate dehydrogenase E2 component (dihydrolipoamide succinyltransferase): odhB (NHG98_05535).
  Enzyme N6-(dihydrolipoyl)lysine => Enzyme N6-(lipoyl)lysine. Enzyme N6-(dihydrolipoyl)lysine + NAD+ <=> Enzyme N6-(lipoyl)lysine + NADH + H+ (R07618, EC 1.8.1.4). Catalysed by dihydrolipoyl dehydrogenase: lpdA (NHG98_00120), lpdA (NHG98_00165).

The pathway described above: Lysine degradation - Wolbachia endosymbiont of Aedes albopictus
KEGG pathway weq00310
Class: Metabolism > Amino acid metabolism
